One subsystem of AGORA2 Bacillus timonensis 10403023, a genome-scale metabolic model of Bacillus timonensis 10403023, version 2.01: 29 reactions and 41 genes.

1. alcohol dehydrogenase (ethanol), EC 1.1.1.1, 1.1.1.71
   Ethanol + NAD+ <-> Acetaldehyde + H+ + NADH  (cytosol)
   Genes: (g.23344.CDS.1925 or g.23344.CDS.1055 or g.23344.CDS.3816) or (g.23344.CDS.1925 or g.23344.CDS.1055 or g.23344.CDS.3816)

2. Aldehyde Dehydrogenase (Acetaldehyde, NAD), EC 1.2.1.3, 1.2.1.5
   Acetaldehyde + H2O + NAD+ -> Acetate + 2 H+ + NADH  (cytosol)
   Genes: g.23344.CDS.1434 or g.23344.CDS.1916 or g.23344.CDS.226 or g.23344.CDS.1352

3. Acetyl Coenzyme A Synthetase, EC 6.2.1.1
   Acetate + ATP + CoA -> Acetyl-CoA + AMP + Diphosphate  (cytosol)
   Genes: g.23344.CDS.3139 or g.23344.CDS.2014

4. pyruvate dehydrogenase (dihydrolipoamide) reversible, EC 2.3.1.12
   S-Acetyldihydrolipoamide + CoA <-> Acetyl-CoA + dihydrolipoamide  (cytosol)
   Genes: g.23344.CDS.212

5. pyruvate dehydrogenase (dihydrolipoamide dehydrogenase), EC 1.8.1.4
   dihydrolipoamide + NAD+ -> H+ + lipoamide + NADH  (cytosol)
   Genes: g.23344.CDS.4050

6. aldehyde dehydrogenase D glyceraldehyde NAD
   D-Glyceraldehyde + H2O + NAD+ -> D-glycerate + 2 H+ + NADH  (cytosol)
   Genes: g.23344.CDS.1916 or g.23344.CDS.1434 or g.23344.CDS.226 or g.23344.CDS.1352

7. Enolase, EC 4.2.1.11
   D-Glycerate 2-phosphate <-> H2O + Phosphoenolpyruvate  (cytosol)
   Genes: g.23344.CDS.1730 or g.23344.CDS.3970

8. Pyruvate Kinase, EC 2.7.1.40
   ADP + H+ + Phosphoenolpyruvate -> ATP + Pyruvate  (cytosol)
   Genes: g.23344.CDS.1330 or g.23344.CDS.3814

9. L-Lactate Dehydrogenase, EC 1.1.1.27
   L-lactate + NAD+ <-> H+ + NADH + Pyruvate  (cytosol)
   Genes: g.23344.CDS.1427 or g.23344.CDS.1427

10. fructose-1-phosphate kinase, EC 2.7.1.56
   ATP + D-Fructose 1-phosphate -> ADP + D-Fructose 1,6-bisphosphate + H+  (cytosol)
   Genes: (unknown gene and g.23344.CDS.310) or g.23344.CDS.2161

11. Fructose-Bisphosphate Aldolase, EC 4.1.2.13
   D-Fructose 1,6-bisphosphate <-> Dihydroxyacetone phosphate + Glyceraldehyde 3-phosphate  (cytosol)
   Genes: g.23344.CDS.2429

12. Triose-Phosphate Isomerase, EC 5.3.1.1
   Dihydroxyacetone phosphate <-> Glyceraldehyde 3-phosphate  (cytosol)
   Genes: g.23344.CDS.1212

13. Glyceraldehyde-3-Phosphate Dehydrogenase, EC 1.2.1.12, 1.2.1.59
   Glyceraldehyde 3-phosphate + NAD+ + phosphate <-> 3-Phospho-D-glyceroyl phosphate + H+ + NADH  (cytosol)
   Genes: g.23344.CDS.1986

14. Diphosphoglyceromutase, EC 5.4.2.4
   3-Phospho-D-glyceroyl phosphate <-> 2,3-bisphosphonato-D-glycerate(5-) + H+  (cytosol)
   Genes: g.23344.CDS.1645

15. D-Glyceraldehyde-3-phosphate:NADP+ oxidoreductase(phosphorylating), EC 1.2.1.13, 1.2.1.59
   Glyceraldehyde 3-phosphate + NADP+ + phosphate <-> 3-Phospho-D-glyceroyl phosphate + H+ + NADPH  (cytosol)
   Genes: g.23344.CDS.3138

16. Phosphoglycerate Kinase, EC 2.7.2.3
   3-Phospho-D-glycerate + ATP <-> 3-Phospho-D-glyceroyl phosphate + ADP  (cytosol)
   Genes: g.23344.CDS.1827 or g.23344.CDS.4365

17. Fructose-Bisphosphatase, EC 3.1.3.11
   D-Fructose 1,6-bisphosphate + H2O -> D-Fructose 6-phosphate + phosphate  (cytosol)
   Genes: g.23344.CDS.2287 or (g.23344.CDS.4349 or g.23344.CDS.3671)

18. beta-D-Glucose 6-phosphate ketol-isomerase, EC 5.3.1.9
   beta-D-glucose 6-phosphate <-> D-Fructose 6-phosphate  (cytosol)
   Genes: g.23344.CDS.1604 or g.23344.CDS.4462

19. Phosphofructokinase, EC 2.7.1.11
   ATP + D-Fructose 6-phosphate -> ADP + D-Fructose 1,6-bisphosphate + H+  (cytosol)
   Genes: g.23344.CDS.3229 or (g.23344.CDS.4569 or g.23344.CDS.4100)

20. Glucose-6-Phosphate Isomerase, EC 5.3.1.9
   D-Glucose 6-phosphate <-> D-Fructose 6-phosphate  (cytosol)
   Genes: g.23344.CDS.1604 or g.23344.CDS.4462

21. aldose 1-epimerase (glucose), reversible, EC 5.1.3.3
   beta D-glucose <-> D-glucose  (cytosol)
   Genes: g.23344.CDS.2606

22. Hexokinase (D-Glucose:ATP), EC 2.7.1.1, 2.7.1.2
   ATP + D-glucose -> ADP + D-Glucose 6-phosphate + H+  (cytosol)
   Genes: g.23344.CDS.3943 or g.23344.CDS.1626

23. alpha-D-Glucose 6-phosphate ketol-isomerase, EC 5.3.1.9
   D-Glucose 6-phosphate <-> beta-D-glucose 6-phosphate  (cytosol)
   Genes: g.23344.CDS.4462 or g.23344.CDS.1604

24. Phosphoglucomutase, EC 5.4.2.2, 5.4.2.5, 5.4.2.8
   D-Glucose 1-phosphate <-> D-Glucose 6-phosphate  (cytosol)

25. glucose-1-phosphate adenylyltransferase, EC 2.7.7.27
   ATP + D-Glucose 1-phosphate + H+ -> ADP alpha-D-glucoside(2-) + Diphosphate  (cytosol)
   Genes: g.23344.CDS.622 and g.23344.CDS.497

26. ATPD-glucose 6-phosphotransferase, EC 2.7.1.1
   ATP + beta D-glucose -> ADP + beta-D-glucose 6-phosphate + H+  (cytosol)
   Genes: g.23344.CDS.3943 or g.23344.CDS.1626

27. Phosphoenolpyruvate Carboxykinase (GTP), EC 4.1.1.32
   GTP + Oxaloacetate -> CO2 + GDP + Phosphoenolpyruvate  (cytosol)
   Genes: g.23344.CDS.519

28. Phosphofructokinase, EC 2.7.1.11
   ATP + D-Tagatose 6-phosphate -> ADP + H+ + D-Tagatose 1,6-biphosphate  (cytosol)
   Genes: (unknown gene and g.23344.CDS.310) or g.23344.CDS.3229 or (g.23344.CDS.4569 or g.23344.CDS.4100) or g.23344.CDS.2161

29. Phosphoglycerate Mutase, EC 5.4.2.1, 5.4.2.11, 5.4.2.12
   D-Glycerate 2-phosphate <-> 3-Phospho-D-glycerate  (cytosol)
   Genes: g.23344.CDS.4424 or g.23344.CDS.1024

Subsystem: Glycolysis/gluconeogenesis